Organism: Halospina denitrificans. Proteins placed by automatic annotation (unreviewed entries).

Sub-pathway: FAD from FMN
Step 1 of 1: FAD synthase (EC 2.7.7.2); riboflavin kinase (EC 2.7.1.26). Genes: DES49_3068 (A0A4R7JII7)
  FMN + ATP + H(+) = FAD + diphosphate [RHEA:17237]
  riboflavin + ATP = FMN + ADP + H(+) [RHEA:14357]

Pathway: FAD biosynthesis (cofactor biosynthesis) in Halospina denitrificans.
